# Chlorocyclohexane and chlorobenzene degradation - Phaeobacter sp. G2
KEGG pathway phae00361
Organism: Phaeobacter sp. G2 (Prokaryotes > Bacteria > Alphaproteobacteria > Phaeobacter)
Projected from a reference pathway through KEGG orthologs, so not all of it need apply to this organism.
Class: Metabolism > Xenobiotics biodegradation and metabolism

Reactions:
* 2-Chloromaleylacetate => 2-Maleylacetate. 2-Chloromaleylacetate + NADH <=> 2-Maleylacetate + NAD+ + Cl- (R05355, EC 1.3.1.32). Catalysed by maleylacetate reductase: N1037_16930.
* Benzene-1,2,4-triol => 2-Maleylacetate. Benzene-1,2,4-triol + Oxygen <=> 2-Maleylacetate (R03891, EC 1.13.11.37). Catalysed by hydroxyquinol 1,2-dioxygenase: N1037_16895.
* 2,5-Dichloro-4-oxohex-2-enedioate => 2-Chloro-3-oxoadipate. 2,5-Dichloro-4-oxohex-2-enedioate + 2 NADH + 2 H+ <=> 2-Chloro-3-oxoadipate + Hydrochloric acid + 2 NAD+ (R06848, EC 1.3.1.32). Catalysed by maleylacetate reductase: N1037_16930.
* Chloroacetic acid => Glycolate. Chloroacetic acid + H2O <=> Glycolate + Hydrochloric acid (R05287, EC 3.8.1.2). Catalysed by 2-haloacid dehalogenase: N1037_17315, N1037_19195.
* 2,4-Dichlorophenol => 3,5-Dichlorocatechol. 2,4-Dichlorophenol + Oxygen + NADPH + H+ <=> 3,5-Dichlorocatechol + NADP+ + H2O (R03997, EC 1.14.13.20). Catalysed by 2,4-dichlorophenol 6-monooxygenase: N1037_16900.
* 4-Chlorophenol => 4-Chlorocatechol. 4-Chlorophenol + Oxygen + NADPH + H+ <=> 4-Chlorocatechol + NADP+ + H2O (R05441, EC 1.14.13.20). Catalysed by 2,4-dichlorophenol 6-monooxygenase: N1037_16900.
* 2,3,5-Trichloromaleylacetate => 2,4-Dichloro-3-oxoadipate. 2,3,5-Trichloromaleylacetate + 2 NADH + 2 H+ <=> 2,4-Dichloro-3-oxoadipate + 2 NAD+ + Hydrochloric acid (R09137, EC 1.3.1.32). Catalysed by maleylacetate reductase: N1037_16930.
* 2,3,5-Trichloromaleylacetate => 2,4-Dichloro-3-oxoadipate. 2,3,5-Trichloromaleylacetate + 2 NADPH + 2 H+ <=> 2,4-Dichloro-3-oxoadipate + 2 NADP+ + Hydrochloric acid (R09138, EC 1.3.1.32). Catalysed by maleylacetate reductase: N1037_16930.
